Organism: Paroceanicella profunda D4M1, genome GCF_005887635.2 (Alphaproteobacteria); 2 of 12 orthologous groups of one pathway present.

- CpaF, Flp/Tad pilus assembly ATPase CpaF/TadA (COG4962): FDP22_RS16125 (WP_138575238.1, 332 aa), FDP22_RS23510 (WP_138578398.1, 328 aa)
- TadD, Flp/Tad pilus assembly pilotin TadD, contains TPR repeats (COG5010): FDP22_RS11800 (WP_239031940.1, 572 aa), FDP22_RS23145 (WP_138578620.1, 483 aa)
Not found in this genome: CpaA (COG4960), CpaB (COG3745), CpaC (COG4964), CpaE (COG4963), Flp (COG3847), RcpB (COG6008), TadB (COG4965), TadC (COG2064), TadE (COG4961), TadF (COG6007)

Pathway or system: Flp/Tad pili.
